Organism: Struthidea cinerea. Proteins placed by automatic annotation (unreviewed entries).

Member: diphthine--ammonia ligase (EC 6.3.1.14). Genes: Dph6 (STRCIN_R10574, A0A7K8FQR9)
  diphthine-[translation elongation factor 2] + NH4(+) + ATP = diphthamide-[translation elongation factor 2] + AMP + diphosphate + H(+) [RHEA:19753]
Member: 2-(3-amino-3-carboxypropyl)histidine synthase (EC 2.5.1.108). Genes: Dph1 (STRCIN_R02680, A0A7K8G0G2)
  L-histidyl-[translation elongation factor 2] + S-adenosyl-L-methionine = 2-[(3S)-amino-3-carboxypropyl]-L-histidyl-[translation elongation factor 2] + S-methyl-5'-thioadenosine + H(+) [RHEA:36783]
Member: diphthine methyl ester synthase (EC 2.1.1.314). Genes: Dph5 (STRCIN_R08330, A0A7K8FXR8)
  2-[(3S)-amino-3-carboxypropyl]-L-histidyl-[translation elongation factor 2] + 4 S-adenosyl-L-methionine = diphthine methyl ester-[translation elongation factor 2] + 4 S-adenosyl-L-homocysteine + 3 H(+) [RHEA:42652]

Pathway: peptidyl-diphthamide biosynthesis (protein modification) in Struthidea cinerea.
